# SapurV1A.0428s0080 targets

Organism: Salix purpurea
Source: PlantRegMap
Method: promoter motif matches that lie in conserved elements or pass the FunTFBS conservation filter

Targets with a functional binding site (FunTFBS) (8):
SapurV1A.2458s0020, SapurV1A.0444s0090, SapurV1A.0674s0070, SapurV1A.0158s0190, SapurV1A.0040s0240, SapurV1A.3486s0010, SapurV1A.0199s0030, SapurV1A.0039s0100

Targets with a motif in a conserved element (55):
SapurV1A.0002s0520, SapurV1A.0004s1280, SapurV1A.0007s0980, SapurV1A.0010s0610, SapurV1A.0010s0920, SapurV1A.0012s0960, SapurV1A.0016s0700, SapurV1A.0023s1050, SapurV1A.0024s0290, SapurV1A.0029s0430, SapurV1A.0045s0410, SapurV1A.0049s0270, SapurV1A.0054s0270, SapurV1A.0057s0270, SapurV1A.0061s0490, SapurV1A.0066s0010, SapurV1A.0076s0500, SapurV1A.0082s0290, SapurV1A.0084s0370, SapurV1A.0095s0280, SapurV1A.0099s0370, SapurV1A.0105s0260, SapurV1A.0149s0440, SapurV1A.0172s0330, SapurV1A.0195s0080,
SapurV1A.0199s0090, SapurV1A.0211s0190, SapurV1A.0260s0220, SapurV1A.0278s0350, SapurV1A.0399s0150, SapurV1A.0399s0160, SapurV1A.0399s0190, SapurV1A.0423s0100, SapurV1A.0425s0180, SapurV1A.0483s0090, SapurV1A.0495s0140, SapurV1A.0599s0070, SapurV1A.0599s0090, SapurV1A.0599s0100, SapurV1A.0619s0110, SapurV1A.0665s0030, SapurV1A.0790s0190, SapurV1A.0810s0190, SapurV1A.0867s0010, SapurV1A.0867s0040, SapurV1A.0904s0050, SapurV1A.0925s0150, SapurV1A.1176s0080, SapurV1A.1342s0090, SapurV1A.1746s0020,
SapurV1A.2490s0030, SapurV1A.2857s0010, SapurV1A.2969s0010, SapurV1A.4006s0010, SapurV1A.4677s0010
